Organism: Sus scrofa

Ligands in cell-cell communication lists:
LRRC4: listed by ConnectomeDB2025; inferred from the human pair; PMID 17973922

Receptor: NTNG2